Organism: Saccharopolyspora gloriosae. Proteins placed by automatic annotation (unreviewed entries).

Sub-pathway: (R)-pantoate from 3-methyl-2-oxobutanoate
Step 1 of 2: 3-methyl-2-oxobutanoate hydroxymethyltransferase (EC 2.1.2.11). Genes: panB (BJ969_001180, A0A840NFW8)
  (6R)-5,10-methylene-5,6,7,8-tetrahydrofolate + 3-methyl-2-oxobutanoate + H2O = 2-dehydropantoate + (6S)-5,6,7,8-tetrahydrofolate [RHEA:11824]
Step 2 of 2: 2-dehydropantoate 2-reductase (EC 1.1.1.169). Genes: BJ969_001374 (A0A840N823), BJ969_003660 (A0A840NNA7)
  (R)-pantoate + NADP(+) = 2-dehydropantoate + NADPH + H(+) [RHEA:16233]

Sub-pathway: beta-alanine from L-aspartate
Step 1 of 1: aspartate 1-decarboxylase (EC 4.1.1.11). Genes: panD (BJ969_005364, A0A840NIB6)
  L-aspartate + H(+) = beta-alanine + CO2 [RHEA:19497]

Sub-pathway: (R)-pantothenate from (R)-pantoate and beta-alanine
Step 1 of 1: pantoate--beta-alanine ligase (AMP-forming) (EC 6.3.2.1). Genes: panC (BJ969_005365, A0A840NVX5)
  (R)-pantoate + beta-alanine + ATP = (R)-pantothenate + AMP + diphosphate + H(+) [RHEA:10912]

Pathway: (R)-pantothenate biosynthesis (cofactor biosynthesis) in Saccharopolyspora gloriosae.
